EMBL GEMs Intrasporangium chromatireducens Q5 1: Redox Metabolism
Organism: Intrasporangium chromatireducens Q5 1
6 reactions and 9 genes.
The model file names no subsystems; reactions are grouped by the subsystem or pathway that their identifiers have in BiGG, VMH, KEGG or MetaCyc, so a group may be only a fragment of its pathway.

reaction | equation | compartment | EC | gene rule | PMID
ALDD1: Aldehyde dehydrogenase  formaldehyde  NAD | Formaldehyde + H2O + NAD+ → Formate + 2 H+ + NADH | cytosol | 1.2.1.46 | WP_034715308.1 or WP_034718632.1 or WP_034719298.1 | -
BMNMSHS | Mycothiol (reduced) + Bimane → 2 H+ + Bimane conjugated mycothiol (mtb) | cytosol | - | - | -
CIGAMS: Cys-1D-myo-inositol 2-deoxy-D-glucopyranoside synthase | ATP + L-Cysteine + 1D-myo-inositol 2-deoxy-D-glucopyranoside → AMP + 2 H+ + Diphosphate + Cys-1D-myo-inositol 2-deoxy-D-glucopyranoside | cytosol | - | WP_034712039.1 | -
CYTBD2 | 2 H+ [cytosol] + Menaquinol 8 [cytosol] + 0.5 O2 [cytosol] → H2O [cytosol] + Menaquinone 8 [cytosol] + 2 H+ [extracellular space] | several | - | WP_034713129.1 and WP_034713131.1 and WP_034713132.1 and WP_081793307.1 | -
MYCTR | NADP+ + 2 Mycothiol (reduced) ⇌ H+ + NADPH + Mycothiol (oxidized - dimer) | cytosol | - | WP_034720607.1 | -
MYCTR2 | Oxidized glutathione + 2 Mycothiol (reduced) ⇌ 2 Reduced glutathione + Mycothiol (oxidized - dimer) | cytosol | - | WP_034720607.1 | -